MapMan bin: Cell cycle organisation > organellar DNA replication > DNA recombination > Holliday junction resolvase (MOC1)
Species: Gossypium hirsutum
Database: MapMan bin assignment (PLAZA 5.0)
Identifier: 13.5.7.3
Parent bin: Cell cycle organisation > organellar DNA replication > DNA recombination

Genes assigned to this bin (2):
- Gohir.D05G076500
- Gohir.A05G073600
